# Inositol phosphate metabolism - Flavobacterium fluviale
KEGG pathway ffl00562
Organism: Flavobacterium fluviale (Prokaryotes > Bacteria > Bacteroidota > Flavobacterium)
Genes are placed on KEGG's reference pathway by orthology. The organism may not use every step.
Class: Metabolism > Carbohydrate metabolism

Reactions
Glycerone phosphate => D-Glyceraldehyde 3-phosphate. D-Glyceraldehyde 3-phosphate <=> Glycerone phosphate (R01015, EC 5.3.1.1). Catalysed by triosephosphate isomerase (TIM): HYN86_12505.
Phytic acid => D-myo-Inositol 1,2,4,5,6-pentakisphosphate. Phytic acid + H2O <=> D-myo-Inositol 1,2,4,5,6-pentakisphosphate + Orthophosphate (R03371, EC 3.1.3.8). Catalysed by 3-phytase: HYN86_06320.
